Riboflavin biosynthesis in Ammoniphilus oxalaticus

Class: Cofactor biosynthesis. Proteins placed by automatic annotation (unreviewed entries).

Sub-pathway: 2-hydroxy-3-oxobutyl phosphate from D-ribulose 5-phosphate
Step 1 of 1: 3,4-dihydroxy-2-butanone-4-phosphate synthase (EC 4.1.99.12); GTP cyclohydrolase II (EC 3.5.4.25). Genes: ribBA (BEP19_08280, A0A419SK15)
  D-ribulose 5-phosphate = (2S)-2-hydroxy-3-oxobutyl phosphate + formate + H(+) [RHEA:18457]
  GTP + 4 H2O = 2,5-diamino-6-hydroxy-4-(5-phosphoribosylamino)-pyrimidine + formate + 2 phosphate + 3 H(+) [RHEA:23704]

Sub-pathway: 5-amino-6-(D-ribitylamino)uracil from GTP
Step 2 of 4: diaminohydroxyphosphoribosylaminopyrimidine deaminase (EC 3.5.4.26); 5-amino-6-(5-phosphoribosylamino)uracil reductase (EC 1.1.1.193). Genes: BEP19_08270 (A0A419SKB5)
  2,5-diamino-6-hydroxy-4-(5-phosphoribosylamino)-pyrimidine + H2O + H(+) = 5-amino-6-(5-phospho-D-ribosylamino)uracil + NH4(+) [RHEA:21868]
  5-amino-6-(5-phospho-D-ribitylamino)uracil + NADP(+) = 5-amino-6-(5-phospho-D-ribosylamino)uracil + NADPH + H(+) [RHEA:17845]

Sub-pathway: riboflavin from 2-hydroxy-3-oxobutyl phosphate and 5-amino-6-(D-ribitylamino)uracil
Step 1 of 2: 6,7-dimethyl-8-ribityllumazine synthase (EC 2.5.1.78). Genes: ribH (BEP19_08285, A0A419SK77)
  (2S)-2-hydroxy-3-oxobutyl phosphate + 5-amino-6-(D-ribitylamino)uracil = 6,7-dimethyl-8-(1-D-ribityl)lumazine + phosphate + 2 H2O + H(+) [RHEA:26152]
